Organism: Croceimicrobium hydrocarbonivorans A20-9, genome GCF_014524565.1 (Bacteroidota); 15 of 17 orthologous groups of one pathway present.

- PorK, Type IX secretion system/gliding motility periplasmic component PorK/GldK, forms PorK-PorN ring (COG6063): H4K34_RS06020 (WP_210759922.1, 472 aa)
- PorL, Type IX secretion system/gliding motility motor stator component PorL/GldL (COG6064): H4K34_RS06025 (WP_210759923.1, 224 aa), H4K34_RS17080 (WP_210758596.1, 208 aa)
- PorM, Type IX secretion system/gliding motility motor rotor component PorM/GldM (COG6065): H4K34_RS06030 (WP_210759924.1, 520 aa), H4K34_RS15335 (WP_210758268.1, 132 aa)
- PorN, Type IX secretion system/gliding motility periplasmic component PorN/GldN, forms PorK-PorN ring (COG6066): H4K34_RS06035 (WP_210759925.1, 277 aa), H4K34_RS06040 (WP_210759926.1, 287 aa)
- PorP, Outer membrane porin, includes type IX secretion system component PorP/SprF (COG6067): H4K34_RS00885 (WP_210758953.1, 513 aa), H4K34_RS04390 (WP_210759609.1, 327 aa), H4K34_RS06015 (WP_210759921.1, 315 aa)
- PorQ, Type IX secretion system outer membrane component PorQ (COG6068): H4K34_RS03625 (WP_210759470.1, 346 aa)
- PorT, Type IX secretion system outer membrane porin PorT/SprT, contains beta-barrel domain (COG6069): H4K34_RS03175 (WP_210759385.1, 237 aa), H4K34_RS08140 (WP_210760325.1, 432 aa), H4K34_RS08620 (WP_210760420.1, 482 aa), H4K34_RS10990 (WP_210757471.1, 207 aa)
- PorU, Type IX secretion system sortase component PorU (COG6070): H4K34_RS04385 (WP_210759608.1, 1281 aa)
- PorV, Type IX secretion system outer membrane component PorV/LptO (COG6071): H4K34_RS04380 (WP_210759607.1, 393 aa)
- Plug, Type IX secretion system periplasmic plug component (COG6074): H4K34_RS01900 (WP_210759147.1, 437 aa)
- PorX, Response regulator PorX of type IX secretion system, combines REC and PglZ domains (COG6076): H4K34_RS05660 (WP_210759853.1, 519 aa)
- SprA, Type IX secretion system outer membrane translocon component Sov/SprA (COG6073): H4K34_RS10770 (WP_210757429.1, 2462 aa)
- SprB, Cell surface protein, contains SprB repeat of type IX secretion system (COG6075): H4K34_RS03085 (WP_210759367.1, 597 aa), H4K34_RS06600 (WP_210760032.1, 1517 aa), H4K34_RS06610 (WP_210760034.1, 484 aa), H4K34_RS10690 (WP_210757413.1, 1580 aa)
- CTD-A, Type IX system secreted protein, contains C-terminal sorting domain type A (COG6083): H4K34_RS00110 (WP_210758802.1, 490 aa), H4K34_RS00210 (WP_210758822.1, 542 aa), H4K34_RS00240 (WP_210758828.1, 379 aa), H4K34_RS00280 (WP_210758836.1, 257 aa), H4K34_RS00315 (WP_210758841.1, 301 aa), H4K34_RS00430 (WP_210758863.1, 503 aa), H4K34_RS00435 (WP_210758864.1, 883 aa), H4K34_RS00810 (WP_210758938.1, 729 aa), H4K34_RS00815 (WP_210758939.1, 299 aa), H4K34_RS01255 (WP_210759026.1, 1051 aa), H4K34_RS01295 (WP_210759034.1, 311 aa), H4K34_RS01305 (WP_210759036.1, 788 aa), H4K34_RS01340 (WP_210759043.1, 512 aa), H4K34_RS01435 (WP_210759057.1, 1142 aa), H4K34_RS01780 (WP_210759124.1, 434 aa), H4K34_RS02330 (WP_210759228.1, 282 aa), H4K34_RS02385 (WP_210759239.1, 1626 aa), H4K34_RS02690 (WP_210759296.1, 837 aa), H4K34_RS02750 (WP_210759308.1, 495 aa), H4K34_RS02850 (WP_210759326.1, 923 aa), H4K34_RS02855 (WP_210759327.1, 2288 aa), H4K34_RS02860 (WP_210759328.1, 1932 aa), H4K34_RS03345 (WP_210759417.1, 538 aa), H4K34_RS03420 (WP_210759431.1, 749 aa), H4K34_RS03455 (WP_210759438.1, 779 aa), H4K34_RS03470 (WP_210759441.1, 237 aa), H4K34_RS03525 (WP_210759451.1, 593 aa), H4K34_RS03540 (WP_210759454.1, 1081 aa), H4K34_RS03785 (WP_210759501.1, 351 aa), H4K34_RS03985 (WP_210759540.1, 550 aa), H4K34_RS04200 (WP_210759582.1, 621 aa), H4K34_RS04290 (WP_210759599.1, 534 aa), H4K34_RS04940 (WP_210759715.1, 328 aa), H4K34_RS05005 (WP_210759728.1, 1163 aa), H4K34_RS05010 (WP_210759729.1, 466 aa), H4K34_RS05310 (WP_210759785.1, 476 aa), H4K34_RS05505 (WP_210759823.1, 667 aa), H4K34_RS05510 (WP_210759824.1, 679 aa), H4K34_RS06060 (WP_210759930.1, 472 aa), H4K34_RS06190 (WP_210759954.1, 432 aa), H4K34_RS06200 (WP_210759956.1, 739 aa), H4K34_RS06345 (WP_210759984.1, 466 aa), H4K34_RS06600 (WP_210760032.1, 1517 aa), H4K34_RS06915 (WP_210760093.1, 1318 aa), H4K34_RS07005 (WP_210760111.1, 815 aa), H4K34_RS07020 (WP_210760114.1, 283 aa), H4K34_RS07025 (WP_210760115.1, 1805 aa), H4K34_RS07120 (WP_210760131.1, 782 aa), H4K34_RS07250 (WP_210760156.1, 558 aa), H4K34_RS07330 (WP_210760171.1, 1048 aa), H4K34_RS07475 (WP_210760196.1, 545 aa), H4K34_RS07570 (WP_210760214.1, 671 aa), H4K34_RS08015 (WP_210760301.1, 3398 aa), H4K34_RS08095 (WP_210760316.1, 295 aa), H4K34_RS08100 (WP_210760317.1, 302 aa), H4K34_RS08105 (WP_210760318.1, 2337 aa), H4K34_RS08160 (WP_210760329.1, 425 aa), H4K34_RS08165 (WP_210760330.1, 765 aa), H4K34_RS08550 (WP_210760406.1, 1318 aa), H4K34_RS08825 (WP_210760457.1, 1173 aa), H4K34_RS08830 (WP_210760458.1, 511 aa), H4K34_RS09015 (WP_210760494.1, 770 aa), H4K34_RS09105 (WP_210757112.1, 542 aa), H4K34_RS09125 (WP_210757116.1, 281 aa), H4K34_RS09170 (WP_210757125.1, 453 aa), H4K34_RS09175 (WP_210757126.1, 346 aa), H4K34_RS09290 (WP_210757148.1, 727 aa), H4K34_RS09320 (WP_210757154.1, 1371 aa), H4K34_RS09350 (WP_210757160.1, 898 aa), H4K34_RS09355 (WP_210757161.1, 844 aa), H4K34_RS09430 (WP_246452085.1, 610 aa), H4K34_RS09460 (WP_210757180.1, 813 aa), H4K34_RS09505 (WP_210757188.1, 896 aa), H4K34_RS09775 (WP_210757237.1, 545 aa), H4K34_RS09790 (WP_210757240.1, 2149 aa), H4K34_RS09835 (WP_210757249.1, 413 aa), H4K34_RS09870 (WP_210757255.1, 713 aa), H4K34_RS09945 (WP_210757270.1, 1219 aa), H4K34_RS10140 (WP_210757308.1, 271 aa), H4K34_RS10270 (WP_210757333.1, 674 aa), H4K34_RS10285 (WP_210757336.1, 509 aa), H4K34_RS10355 (WP_210757348.1, 284 aa), H4K34_RS10410 (WP_210757359.1, 267 aa), H4K34_RS10525 (WP_210757382.1, 1462 aa), H4K34_RS10645 (WP_210757405.1, 663 aa), H4K34_RS10690 (WP_210757413.1, 1580 aa), H4K34_RS10760 (WP_210757427.1, 533 aa), H4K34_RS10905 (WP_210757454.1, 293 aa), H4K34_RS10975 (WP_210757468.1, 512 aa), H4K34_RS11115 (WP_210757496.1, 694 aa), H4K34_RS11130 (WP_210757499.1, 229 aa), H4K34_RS11735 (WP_210757584.1, 452 aa), H4K34_RS11745 (WP_210757586.1, 1812 aa), H4K34_RS11985 (WP_210757630.1, 1479 aa), H4K34_RS12125 (WP_210757657.1, 398 aa), H4K34_RS12145 (WP_210757661.1, 461 aa), H4K34_RS12200 (WP_210757671.1, 423 aa), H4K34_RS12220 (WP_210757674.1, 280 aa), H4K34_RS12615 (WP_210757743.1, 624 aa), H4K34_RS12685 (WP_210757757.1, 494 aa), H4K34_RS12720 (WP_210757763.1, 364 aa), H4K34_RS12820 (WP_210757782.1, 510 aa), H4K34_RS12825 (WP_210757783.1, 599 aa), H4K34_RS12830 (WP_210757784.1, 704 aa), H4K34_RS13015 (WP_210757820.1, 681 aa), H4K34_RS13185 (WP_210757854.1, 1576 aa), H4K34_RS13215 (WP_210757860.1, 822 aa), H4K34_RS13575 (WP_210757932.1, 2386 aa), H4K34_RS13620 (WP_210757940.1, 495 aa), H4K34_RS13650 (WP_210757945.1, 929 aa), H4K34_RS13740 (WP_210757962.1, 321 aa), H4K34_RS13840 (WP_210757982.1, 3526 aa), H4K34_RS13890 (WP_210757992.1, 513 aa), H4K34_RS13900 (WP_210757994.1, 517 aa), H4K34_RS13915 (WP_210757997.1, 466 aa), H4K34_RS13925 (WP_210757999.1, 513 aa), H4K34_RS13970 (WP_210758007.1, 1939 aa), H4K34_RS14020 (WP_210758017.1, 344 aa), H4K34_RS14060 (WP_210758025.1, 138 aa), H4K34_RS14315 (WP_210758075.1, 551 aa), H4K34_RS14410 (WP_210758093.1, 2363 aa), H4K34_RS14430 (WP_210758097.1, 1860 aa), H4K34_RS14435 (WP_210758098.1, 2150 aa), H4K34_RS14440 (WP_210758099.1, 2224 aa), H4K34_RS14615 (WP_210758131.1, 216 aa), H4K34_RS14660 (WP_210758140.1, 754 aa), H4K34_RS14680 (WP_210758144.1, 1170 aa), H4K34_RS14720 (WP_210758151.1, 804 aa), H4K34_RS14870 (WP_210758180.1, 492 aa), H4K34_RS14955 (WP_210758194.1, 386 aa), H4K34_RS14975 (WP_210758198.1, 368 aa), H4K34_RS15000 (WP_210758203.1, 368 aa), H4K34_RS15040 (WP_210758211.1, 315 aa), H4K34_RS15045 (WP_210758212.1, 366 aa), H4K34_RS15145 (WP_210758231.1, 1631 aa), H4K34_RS15155 (WP_210758233.1, 1202 aa), H4K34_RS15230 (WP_210758247.1, 426 aa), H4K34_RS16100 (WP_210758414.1, 458 aa), H4K34_RS16650 (WP_210758515.1, 394 aa), H4K34_RS16805 (WP_210758544.1, 523 aa), H4K34_RS16870 (WP_210758557.1, 583 aa), H4K34_RS16925 (WP_210758566.1, 546 aa), H4K34_RS16945 (WP_210758570.1, 1917 aa), H4K34_RS16955 (WP_210758572.1, 505 aa), H4K34_RS16960 (WP_210758573.1, 504 aa)
- CTD-B, Type IX system secreted protein, contains C-terminal sorting domain type B (COG6085): H4K34_RS00890 (WP_210758954.1, 985 aa), H4K34_RS01020 (WP_210758980.1, 728 aa), H4K34_RS02500 (WP_210759259.1, 390 aa), H4K34_RS02800 (WP_210759317.1, 348 aa), H4K34_RS05370 (WP_210759797.1, 1097 aa), H4K34_RS06225 (WP_210759961.1, 149 aa), H4K34_RS07700 (WP_210760239.1, 791 aa), H4K34_RS07705 (WP_210760240.1, 789 aa), H4K34_RS07710 (WP_210760241.1, 801 aa), H4K34_RS07760 (WP_210760251.1, 886 aa), H4K34_RS08945 (WP_210760480.1, 851 aa), H4K34_RS10945 (WP_210757462.1, 472 aa), H4K34_RS13470 (WP_210757911.1, 655 aa), H4K34_RS14960 (WP_210758195.1, 526 aa), H4K34_RS15635 (WP_210758323.1, 1072 aa), H4K34_RS15805 (WP_210758356.1, 646 aa), H4K34_RS16220 (WP_210758438.1, 813 aa), H4K34_RS16815 (WP_210758546.1, 1133 aa), H4K34_RS16820 (WP_210758547.1, 1134 aa), H4K34_RS16825 (WP_210758548.1, 1134 aa)
Not found in this genome: PorW (COG6072), CTD-C (COG6086)

Pathway or system: Type IX secretion/gliding motility system.
